Organism: Helianthus annuus
Source: MapMan bin assignment (PLAZA 5.0)

3-hydroxyisobutyrate dehydrogenase (1):
HanXRQChr09g0259921

Methylmalonate-semialdehyde dehydrogenase (2):
HanXRQChr10g0297721 HanXRQChr10g0319951

MapMan bin: Amino acid metabolism > degradation > branched-chain amino acid > valine
Identifier: 4.2.7.6
Parent bin: Amino acid metabolism > degradation > branched-chain amino acid
Child terms with annotated genes: Amino acid metabolism > degradation > branched-chain amino acid > valine > 3-hydroxyisobutyrate dehydrogenase (1); Amino acid metabolism > degradation > branched-chain amino acid > valine > methylmalonate-semialdehyde dehydrogenase (2)
